Metabolic network rhea_BOVIN of Bos taurus (Bovine): one group of reactions.

- N-hexadecanoylethanolamine + H(+) + 1-O-(1Z-octadecenoyl)-2-(9Z-octadecenoyl)-sn-glycero-3-phosphate <=> 1-O-(1Z-octadecenoyl)-2-(9Z-octadecenoyl)-sn-glycero-3-phospho-N-hexadecanoyl-ethanolamine + H2O [generic compartment 1]. Genes: NAPEPLD
- a 1,2-diacyl-sn-glycero-3-phosphate + N-(5Z,8Z,11Z,14Z-eicosatetraenoyl)-ethanolamine <=> N-(5Z,8Z,11Z,14Z-eicosatetraenoyl)-1,2-diacyl-sn-glycero-3-phosphoethanolamine + H2O [generic compartment 1]. Genes: NAPEPLD
- L-cysteinyl-[protein] + NAD(+) <=> S-(ADP-D-ribosyl)-L-cysteinyl-[protein] + nicotinamide [generic compartment 1]. Genes: SIRT4
- a uridine in mRNA <=> a pseudouridine in mRNA [generic compartment 1]. Genes: PUS7 or RPUSD3 or RPUSD4
- retinal + O2 + H2O <=> retinoate + H(+) + H2O2 [generic compartment 1]. Genes: AOX1
- apo-[corrinoid adenosyltransferase] + adenosylcob(III)alamin + triphosphate <=> cob(I)alamin-[corrinoid adenosyltransferase] + ATP [generic compartment 1]. Genes: MMAB
- UDP + a globoside GlcNAc-(beta1->6)-GalGb4Cer <=> UDP-N-acetyl-alpha-D-glucosamine + a globoside GalGb4Cer [generic compartment 1]. Genes: GCNT1
- N-(acetyl)-sphing-4-enine + 1-octadecanoyl-2-(9Z,12Z)-octadecadienoyl-sn-glycero-3-phosphocholine <=> 1-octadecanoyl-sn-glycero-3-phosphocholine + 1-(9Z,12Z-octadecadienoyl)-N-acetylsphing-4-enine [generic compartment 1]. Genes: PLA2G15
- N-(acetyl)-sphing-4-enine + 1-octadecanoyl-2-(5Z,8Z,11Z,14Z-eicosatetraenoyl)-sn-glycero-3-phosphocholine <=> 1-octadecanoyl-sn-glycero-3-phosphocholine + 1-(5Z,8Z,11Z,14Z)-eicosatetraenoyl-N-(acetyl)-sphing-4-enine [generic compartment 1]. Genes: PLA2G15
- N-(acetyl)-sphing-4-enine + 1-octadecanoyl-2-(5Z,8Z,11Z,14Z-eicosatetraenoyl)-sn-glycero-3-phosphocholine <=> 2-(5Z,8Z,11Z,14Z)-eicosatetraenoyl-sn-glycero-3-phosphocholine + 1-octadecanoyl-N-(acetyl)-sphing-4-enine [generic compartment 1]. Genes: PLA2G15
- N-(acetyl)-sphing-4-enine + 1-octadecanoyl-2-(9Z-octadecenoyl)-sn-glycero-3-phospho-L-serine <=> 1-(9Z-octadecenoyl)-N-(acetyl)-sphing-4-enine + 1-octadecanoyl-sn-glycero-3-phosphoserine [generic compartment 1]. Genes: PLA2G15
- N-(acetyl)-sphing-4-enine + 1-octadecanoyl-2-(9Z-octadecenoyl)-sn-glycero-3-phospho-L-serine <=> 2-(9Z-octadecenoyl)-sn-glycero-3-phospho-L-serine + 1-octadecanoyl-N-(acetyl)-sphing-4-enine [generic compartment 1]. Genes: PLA2G15
- N-(acetyl)-sphing-4-enine + 1-octadecanoyl-2-(9Z-octadecenoyl)-sn-glycero-3-phospho-(1'-sn-glycerol) <=> 1-octadecanoyl-N-(acetyl)-sphing-4-enine + 2-(9Z-octadecenoyl)-sn-glycero-3-phospho-(1'-sn-glycerol) [generic compartment 1]. Genes: PLA2G15
- N-(acetyl)-sphing-4-enine + 1-octadecanoyl-2-(9Z-octadecenoyl)-sn-glycero-3-phospho-(1'-sn-glycerol) <=> 1-octadecanoyl-sn-glycero-3-phospho-(1'-sn-glycerol) + 1-(9Z-octadecenoyl)-N-(acetyl)-sphing-4-enine [generic compartment 1]. Genes: PLA2G15
- lactate + H(+) + dGTP <=> N(2)-(1-hydroxy-2-oxopropyl)-dGTP + H2O [generic compartment 1]. Genes: PARK7
- H(+) + glycolate + dGTP <=> N(2)-(1-hydroxy-2-oxoethyl)-dGTP + H2O [generic compartment 1]. Genes: PARK7
- GTP + H(+) + glycolate <=> N(2)-(1-hydroxy-2-oxoethyl)-GTP + H2O [generic compartment 1]. Genes: PARK7
- GTP + lactate + H(+) <=> N(2)-(1-hydroxy-2-oxopropyl)-GTP + H2O [generic compartment 1]. Genes: PARK7
- GDP + lactate + H(+) <=> N(2)-(1-hydroxy-2-oxopropyl)-GDP + H2O [generic compartment 1]. Genes: PARK7
- GDP + H(+) + glycolate <=> N(2)-(1-hydroxy-2-oxoethyl)-GDP + H2O [generic compartment 1]. Genes: PARK7
- GMP + lactate + H(+) <=> N(2)-(1-hydroxy-2-oxopropyl)-GMP + H2O [generic compartment 1]. Genes: PARK7
- a guanosine in RNA + lactate <=> an N(2)-(1-hydroxy-2-oxopropyl)-guanosine in RNA + H2O [generic compartment 1]. Genes: PARK7
- a guanosine in RNA + glycolate <=> an N(2)-(1-hydroxy-2-oxoethyl)-guanosine in RNA + H2O [generic compartment 1]. Genes: PARK7
- a 2'-deoxyguanosine in DNA + glycolate <=> an N(2)-(1-hydroxy-2-oxoethyl)-2'-deoxyguanosine in DNA + H2O [generic compartment 1]. Genes: PARK7
- a 2'-deoxyguanosine in DNA + lactate <=> an N(2)-(1-hydroxy-2-oxopropyl)-2'-deoxyguanosine in DNA + H2O [generic compartment 1]. Genes: PARK7
- GMP + H(+) + glycolate <=> N(2)-(1-hydroxy-2-oxoethyl)-GMP + H2O [generic compartment 1]. Genes: PARK7
- N(6)-acetyl-L-lysyl-[protein] + H2O <=> L-lysyl-[protein] + acetate [generic compartment 1]. Genes: HDAC1 or HDAC8
- ADP-beta-D-ribose + acetate <=> 1''-O-acetyl-ADP-alpha-D-ribose + H(+) + H2O [generic compartment 1]. Genes: ADPRS
- L-glutamyl-[protein] + NAD(+) <=> 5-O-(ADP-D-ribosyl)-L-glutamyl-[protein] + nicotinamide [generic compartment 1]. Genes: PARP1
- O-(ADP-D-ribosyl)-L-seryl-[protein] + nicotinamide <=> L-seryl-[protein] + NAD(+) [generic compartment 1]. Genes: PARP1
- L-tyrosyl-[protein] + NAD(+) <=> O-(ADP-D-ribosyl)-L-tyrosyl-[protein] + nicotinamide [generic compartment 1]. Genes: PARP1
- L-glutamyl-[protein] + ADP-beta-D-ribose <=> 5-O-(ADP-D-ribosyl)-L-glutamyl-[protein] + H2O [generic compartment 1]. Genes: MACROD1 or OARD1
- O-(ADP-D-ribosyl)-L-seryl-[protein] + H2O <=> L-seryl-[protein] + ADP-beta-D-ribose [generic compartment 1]. Genes: ADPRS
- cholesterol + a beta-D-glucosyl-(1<->1')-N-acylsphing-4-enine <=> an N-acylsphing-4-enine + cholesteryl 3-beta-D-glucoside [generic compartment 1]. Genes: GBA1
- cholesterol + beta-D-glucosyl-N-(9Z-octadecenoyl)-sphing-4E-enine <=> cholesteryl 3-beta-D-glucoside + N-(9Z-octadecenoyl)-sphing-4-enine [generic compartment 1]. Genes: GBA1
- (Z)-non-6-enal + NADPH + H(+) <=> NADP(+) + (Z)-non-6-en-1-ol [generic compartment 1]. Genes: RDH12
- a 4-hydroxynonenal + NADPH <=> a 4-hydroxynonen-1-ol + NADP(+) [generic compartment 1]. Genes: AKR1B1 or RDH12
- L-arginyl-[protein] + 2 formaldehyde + 2 CO2 + 2 succinate <=> N(omega),N(omega)'-dimethyl-L-arginyl-[protein] + 2 2-oxoglutarate + 2 O2 [generic compartment 1]. Genes: JMJD6
- (5S)-5-hydroxy-L-lysyl-[protein] + CO2 + succinate <=> L-lysyl-[protein] + 2-oxoglutarate + O2 [generic compartment 1]. Genes: JMJD6
- NADP(+) + (E,E)-2,4-hexadien-1-ol <=> NADPH + H(+) + (E,E)-2,4-hexadienal [generic compartment 1]. Genes: AKR1B1
- N-terminal glycyl-L-lysyl-L-glutamyl-[protein] + 3 S-adenosyl-L-methionine <=> N-terminal N,N,N-trimethyl-glycyl-L-lysyl-L-glutamyl-[protein] + 3 S-adenosyl-L-homocysteine [generic compartment 1]. Genes: METTL13
- N(omega)-methyl-L-arginyl-[protein] + formaldehyde + CO2 + succinate <=> N(omega),N(omega)'-dimethyl-L-arginyl-[protein] + 2-oxoglutarate + O2 [generic compartment 1]. Genes: JMJD6
- NADP(+) + 1-hexadecanoyl-2-(5-hydroxypentanoyl)-sn-glycero-3-phosphocholine <=> NADPH + H(+) + 1-hexadecanoyl-2-(5-oxopentanoyl)-sn-glycero-3-phosphocholine [generic compartment 1]. Genes: AKR1B1
- 2 monodehydro-L-ascorbate radical + N-dodecanoyl-(2S)-hydroxyglycine + H2O <=> 2 L-ascorbate + N-dodecanoylglycine + O2 [generic compartment 1]. Genes: PAM
- 2 monodehydro-L-ascorbate radical + N-tetradecanoyl-(2S)-hydroxyglycine + H2O <=> 2 L-ascorbate + N-tetradecanoylglycine + O2 [generic compartment 1]. Genes: PAM
- 2 monodehydro-L-ascorbate radical + N-(9Z,12Z,15Z)-octadecatrienoyl-(2S)-hydroxyglycine + H2O <=> 2 L-ascorbate + O2 + N-(9Z,12Z,15Z)-octadecatrienoylglycine [generic compartment 1]. Genes: PAM
- NADP(+) + 1-hexadecanoyl-2-(9-hydroxynonanoyl)-sn-glycero-3-phosphocholine <=> NADPH + H(+) + 1-hexadecanoyl-2-(9-oxononanoyl)-sn-glycero-3-phosphocholine [generic compartment 1]. Genes: AKR1B1
- 2 monodehydro-L-ascorbate radical + N-(9Z-octadecenoyl)-(2S)-hydroxyglycine + H2O <=> 2 L-ascorbate + N-(9Z-octadecenoyl)glycine + O2 [generic compartment 1]. Genes: PAM
- 2 monodehydro-L-ascorbate radical + N-decanoyl-(2S)-hydroxyglycine + H2O <=> 2 L-ascorbate + N-decanoylglycine + O2 [generic compartment 1]. Genes: PAM
- 2 monodehydro-L-ascorbate radical + N-octanoyl-(2S)-hydroxyglycine + H2O <=> 2 L-ascorbate + N-octanoylglycine + O2 [generic compartment 1]. Genes: PAM
- glyoxylate + octanamide <=> N-octanoyl-(2S)-hydroxyglycine [generic compartment 1]. Genes: PAM
- decanamide + glyoxylate <=> N-decanoyl-(2S)-hydroxyglycine [generic compartment 1]. Genes: PAM
- dodecanamide + glyoxylate <=> N-dodecanoyl-(2S)-hydroxyglycine [generic compartment 1]. Genes: PAM
- tetradecamide + glyoxylate <=> N-tetradecanoyl-(2S)-hydroxyglycine [generic compartment 1]. Genes: PAM
- (9Z)-octadecenamide + glyoxylate <=> N-(9Z-octadecenoyl)-(2S)-hydroxyglycine [generic compartment 1]. Genes: PAM
- a 5'-end 5'-phospho-ribonucleoside-RNA + 2 S-adenosyl-L-methionine <=> a 5'-end (5'-bismethylphospho)-ribonucleoside-RNA + 2 S-adenosyl-L-homocysteine [generic compartment 1]. Genes: BCDIN3D
- glyoxylate + (9Z,12Z,15Z)-octadecatrienamide <=> N-(9Z,12Z,15Z)-octadecatrienoyl-(2S)-hydroxyglycine [generic compartment 1]. Genes: PAM
- a 5'-end 5'-phospho-ribonucleoside-RNA + S-adenosyl-L-methionine <=> a 5'-end (5'-methylphospho)-ribonucleoside-RNA + S-adenosyl-L-homocysteine [generic compartment 1]. Genes: BCDIN3D
- adenosine(4220) in 28S rRNA + S-adenosyl-L-methionine <=> N(6)-methyladenosine(4220) in 28S rRNA + S-adenosyl-L-homocysteine [generic compartment 1]. Genes: ZCCHC4
- adenosine in rRNA + S-adenosyl-L-methionine <=> N(6)-methyladenosine in rRNA + S-adenosyl-L-homocysteine [generic compartment 1]. Genes: TFB2M
- NADP(+) + 1-hexadecanoyl-2-(7-hydroxyheptanoyl)-sn-glycero-3-phosphocholine <=> NADPH + H(+) + 1-hexadecanoyl-2-(7-oxoheptanoyl)-sn-glycero-3-phosphocholine [generic compartment 1]. Genes: AKR1B1
- NADP(+) + 1-hexadecanoyl-2-(5-hydroxypentanoyl)-sn-glycero-3-phosphoethanolamine <=> NADPH + H(+) + 1-hexadecanoyl-2-(5-oxopentanoyl)-sn-glycero-3-phosphoethanolamine [generic compartment 1]. Genes: AKR1B1
- a 5'-end methyltriphosphate-guanosine-ribonucleotide-snRNA + 2-oxoglutarate + O2 <=> a 5'-end triphospho-guanosine-ribonucleotide-snRNA + formaldehyde + CO2 + succinate [generic compartment 1]. Genes: JMJD6
- 5-amino-1-(5-phospho-beta-D-ribosyl)imidazole-4-carboxamide + 10-formyldihydrofolate <=> 5-formamido-1-(5-phospho-D-ribosyl)imidazole-4-carboxamide + 7,8-dihydrofolate [generic compartment 1]. Genes: ATIC
- (9S,10R)-epoxy-octadecanoate + H(+) + 1-octadecanoyl-sn-glycero-3-phosphoserine <=> 1-octadecanoyl-2-(9,10-epoxyoctadecanoyl)-sn-glycero-3-phospho-L-serine + H2O [generic compartment 1]. Genes: ABHD12
- H(+) + (R)-10-hydroxyoctadecanoate + 1-octadecanoyl-sn-glycero-3-phosphoserine <=> 1-octadecanoyl-2-(10-hydroxyoctadecanoyl)-sn-glycero-3-phospho-L-serine + H2O [generic compartment 1]. Genes: ABHD12
- H(+) + (R)-10-hydroxyoctadecanoate + 1-hexadecanoyl-sn-glycero-3-phospho-L-serine <=> 1-hexadecanoyl-2-(10-hydroxyoctadecanoyl)-sn-glycero-3-phospho-L-serine + H2O [generic compartment 1]. Genes: ABHD12
- L-cysteinyl-[protein] + tetradecanoyl-CoA <=> S-tetradecanoyl-L-cysteinyl-[protein] + CoA [generic compartment 1]. Genes: ZDHHC20
- L-cysteinyl-[protein] + octadecanoyl-CoA <=> S-octadecanoyl-L-cysteinyl-[protein] + CoA [generic compartment 1]. Genes: ZDHHC20 or ZDHHC6
- NADP(+) + (E)-4-hydroxynon-2-enal + H2O <=> NADPH + 2 H(+) + (E)-4-hydroxynon-2-enoate [generic compartment 1]. Genes: ALDH3B1
- (2E)-octenal + NAD(+) + H2O <=> NADH + (2E)-octenoate + 2 H(+) [generic compartment 1]. Genes: ALDH3B1
- (L-glutamyl)(n)-gamma-L-glutamyl-L-glutamyl-[protein] + L-glutamate <=> (L-glutamyl)(n+1)-gamma-L-glutamyl-L-glutamyl-[protein] + H2O [generic compartment 1]. Genes: AGBL3 or AGBL5
- (L-glutamyl)(n)-gamma-L-glutamyl-L-glutamyl-[protein] + ATP + L-glutamate <=> (L-glutamyl)(n+1)-gamma-L-glutamyl-L-glutamyl-[protein] + ADP + phosphate [generic compartment 1]. Genes: TTLL1 or TTLL9
- L-glutamyl-[protein] + L-glutamate <=> gamma-L-glutamyl-L-glutamyl-[protein] + H2O [generic compartment 1]. Genes: AGBL5
- a guanosine in mRNA + S-adenosyl-L-methionine <=> an N(7)-methylguanosine in mRNA + S-adenosyl-L-homocysteine [generic compartment 1]. Genes: METTL1
- an N(7)-methylguanosine in miRNA + S-adenosyl-L-homocysteine <=> a guanosine in miRNA + S-adenosyl-L-methionine [generic compartment 1]. Genes: METTL1
- L-cystine + 2 glycine <=> L-cystine-bis-glycine + 2 H2O [generic compartment 1]. Genes: DPEP1
- a 5'-end NAD(+)-phospho-ribonucleoside in mRNA + H2O <=> a 5'-end phospho-adenosine-phospho-ribonucleoside in mRNA + beta-nicotinamide D-ribonucleotide [generic compartment 1]. Genes: NUDT12
- a 5'-end phospho-ribonucleoside in mRNA + NAD(+) <=> a 5'-end NAD(+)-phospho-ribonucleoside in mRNA + H2O [generic compartment 1]. Genes: NUDT16 or DXO
- a 5'-end NAD(+)-phospho-ribonucleoside in snoRNA + H2O <=> a 5'-end phospho-ribonucleoside in snoRNA + NAD(+) [generic compartment 1]. Genes: DXO
- cytidine(32) in tRNA(Arg)(CCU) + S-adenosyl-L-methionine <=> N(3)-methylcytidine(32) in tRNA(Arg)(CCU) + S-adenosyl-L-homocysteine [generic compartment 1]. Genes: METTL2A
- N(6)-methyl-L-lysyl-[protein] + 2-oxoglutarate + O2 <=> L-lysyl-[protein] + formaldehyde + CO2 + succinate [generic compartment 1]. Genes: RIOX1
- a cytidine in mRNA + S-adenosyl-L-methionine <=> a 5-methylcytidine in mRNA + S-adenosyl-L-homocysteine [generic compartment 1]. Genes: NSUN4
- a cytidine in rRNA + S-adenosyl-L-methionine <=> a 5-methylcytidine in rRNA + S-adenosyl-L-homocysteine [generic compartment 1]. Genes: NSUN4
- 2 Fe(II)-[cytochrome b5] + N(omega)-hydroxy-L-arginine <=> 2 Fe(III)-[cytochrome b5] + L-arginine + H2O [generic compartment 1]. Genes: MTARC2
- H(+) + phosphocholine + glycerol <=> glycero-2-phosphocholine + H2O [generic compartment 1]. Genes: ENPP6
- 2 Fe(II)-[cytochrome b5] + O2 + a 1-O-hexadecyl-2-acyl-sn-glycero-3-phosphoethanolamine <=> 2 Fe(III)-[cytochrome b5] + a 1-O-(1Z-hexadecenyl)-2-acyl-sn-glycero-3-phosphoethanolamine + 2 H2O [generic compartment 1]. Genes: PEDS1
- 2 Fe(II)-[cytochrome b5] + O2 + a 1-O-octadecyl-2-acyl-sn-glycero-3-phosphoethanolamine <=> 2 Fe(III)-[cytochrome b5] + a 1-O-(1Z-octadecenyl)-2-acyl-sn-glycero-3-phosphoethanolamine + 2 H2O [generic compartment 1]. Genes: PEDS1
- 2 Fe(II)-[cytochrome b5] + O2 + a 1-O-(9Z-octadecenyl)-2-acyl-sn-glycero-3-phosphoethanolamine <=> 2 Fe(III)-[cytochrome b5] + a 1-O-(1Z,9Z-octadecadienyl)-2-acyl-sn-glycero-3-phosphoethanolamine + 2 H2O [generic compartment 1]. Genes: PEDS1
- N(6),N(6)-dimethyl-L-lysyl(20)-[histone H4] + S-adenosyl-L-methionine <=> N(6),N(6),N(6)-trimethyl-L-lysyl(20)-[histone H4] + S-adenosyl-L-homocysteine [generic compartment 1]. Genes: KMT5B
- GDP + an alpha-Neu5Ac-(2->3)-beta-D-Gal-(1->4)-[alpha-L-Fuc-(1->3)]-beta-D-GlcNAc6S derivative <=> GDP-beta-L-fucose + an alpha-Neu5Ac-(2->3)-beta-D-Gal-(1->4)-beta-D-GlcNAc6S derivative [generic compartment 1]. Genes: FUT4 or FUT7
- GDP + H(+) + alpha-Neu5Ac-(2->3)-beta-D-Gal-(1->4)-[alpha-L-Fuc-(1->3)]-beta-D-GlcNAc-(1->3)-beta-D-Gal-(1->4)-D-Glc <=> GDP-beta-L-fucose + alpha-Neu5Ac-(2->3)-beta-D-Gal-(1->4)-beta-D-GlcNAc-(1->3)-beta-D-Gal-(1->4)-D-Glc [generic compartment 1]. Genes: FUT7
- N-octanoylsphing-4-enine + phosphate <=> N-(octanoyl)-sphing-4-enine-1-phosphate + H2O [generic compartment 1]. Genes: PLPP2 or PLPP3
- GDP + H(+) + alpha-Neu5Ac-(2->3)-beta-D-Gal-(1->4)-[alpha-L-Fuc-(1->3)]-beta-D-GlcNAc-(1->3)-beta-D-Gal-(1->4)-beta-D-GlcNAc-(1->3)-beta-D-Gal-(1->4)-beta-D-GlcNAc <=> GDP-beta-L-fucose + alpha-Neu5Ac-(2->3)-beta-D-Gal-(1->4)-beta-D-GlcNAc-(1->3)-beta-D-Gal-(1->4)-beta-D-GlcNAc-(1->3)-beta-D-Gal-(1->4)-beta-D-GlcNAc [generic compartment 1]. Genes: FUT7
- GDP + H(+) + alpha-Neu5Ac-(2->3)-beta-D-Gal-(1->4)-[alpha-L-Fuc-(1->3)]-beta-D-GlcNAc-(1->3)-beta-D-Gal-(1->4)-[alpha-L-Fuc-(1->3)]-beta-D-GlcNAc-(1->3)-beta-D-Gal-(1->4)-beta-D-GlcNAc <=> GDP-beta-L-fucose + alpha-Neu5Ac-(2->3)-beta-D-Gal-(1->4)-beta-D-GlcNAc-(1->3)-beta-D-Gal-(1->4)-[alpha-L-Fuc-(1->3)]-beta-D-GlcNAc-(1->3)-beta-D-Gal-(1->4)-beta-D-GlcNAc [generic compartment 1]. Genes: FUT7
- N-(9Z-octadecenoyl) ethanolamine + phosphate <=> N-(9Z-octadecenoyl)-ethanolamine phosphate + H2O [generic compartment 1]. Genes: PLPP2 or PLPP3
- hexadecanoate + H(+) + 2-nonadioyl-sn-glycero-3-phosphocholine <=> 1-hexadecanoyl-2-nonadioyl-sn-glycero-3-phosphocholine + H2O [generic compartment 1]. Genes: PLA2G15
- N-(acetyl)-sphing-4-enine + 1-hexadecanoyl-2-nonadioyl-sn-glycero-3-phosphocholine <=> 1-hexadecanoyl-N-(acetyl)-sphing-4-enine + 2-nonadioyl-sn-glycero-3-phosphocholine [generic compartment 1]. Genes: PLA2G15
- hexadecanoate + H(+) + 2-glutaroyl-sn-glycero-3-phosphocholine <=> 1-hexadecanoyl-2-glutaroyl-sn-glycero-3-phosphocholine + H2O [generic compartment 1]. Genes: PLA2G15
- hexadecanoate + H(+) + 2-(5-oxopentanoyl)-sn-glycero-3-phosphocholine <=> 1-hexadecanoyl-2-(5-oxopentanoyl)-sn-glycero-3-phosphocholine + H2O [generic compartment 1]. Genes: PLA2G15
- hexadecanoate + H(+) + 2-(9-oxononanoyl)-sn-glycero-3-phosphocholine <=> 1-hexadecanoyl-2-(9-oxononanoyl)-sn-glycero-3-phosphocholine + H2O [generic compartment 1]. Genes: PLA2G15
- N(4)-methylcytidine(839) in 12S rRNA + S-adenosyl-L-homocysteine <=> cytidine(839) in 12S rRNA + S-adenosyl-L-methionine [generic compartment 1]. Genes: METTL15
- UDP + a neolactoside nLc6Cer <=> UDP-alpha-D-galactose + a neolactoside IV(3)-beta-GlcNAc-nLc4Cer [generic compartment 1]. Genes: B4GALT1 or B4GALT3
- UDP + a beta-D-galactosyl-(1->4)-beta-D-glucosyl-(1<->1)-ceramide <=> UDP-alpha-D-galactose + a beta-D-glucosylceramide [generic compartment 1]. Genes: B4GALT1 or B4GALT3
- GDP + a lactoside IV(2),III(4)-a-[Fuc]2-Lc4Cer <=> GDP-beta-L-fucose + a lactoside III(4)-a-Fuc-Lc4Cer [generic compartment 1]. Genes: FUT2
- glycine + 2,3-didehydrophenylalanine <=> glycyldehydrophenylalanine + H2O [generic compartment 1]. Genes: DPEP1
- GDP + beta-D-galactosyl-(1->4)-[alpha-L-fucosyl-(1->3)]-N-acetyl-D-glucosamine + H(+) <=> GDP-beta-L-fucose + N-acetyllactosamine [generic compartment 1]. Genes: FUT6
- GDP + H(+) + beta-D-galactosyl-(1->3)-[alpha-L-fucosyl-(1->4)]-N-acetyl-D-glucosamine <=> GDP-beta-L-fucose + beta-D-galactosyl-(1->3)-N-acetyl-D-glucosamine [generic compartment 1]. Genes: FUT6
- GDP + H(+) + beta-D-galactosyl-(1->4)-[alpha-L-fucosyl-(1->3)]-D-glucose <=> lactose + GDP-beta-L-fucose [generic compartment 1]. Genes: FUT6
- alpha-L-Fuc-(1->2)-beta-D-Gal-(1->3)-[alpha-L-Fuc-(1->4)]-D-GlcNAc + GDP + H(+) <=> GDP-beta-L-fucose + alpha-L-Fuc-(1->2)-beta-D-Gal-(1->3)-D-GlcNAc [generic compartment 1]. Genes: FUT6
- GDP + H(+) + alpha-L-Fuc-(1->2)-beta-D-Gal-(1->4)-[alpha-L-Fuc-(1->3)]-D-GlcNAc <=> GDP-beta-L-fucose + alpha-L-Fuc-(1->2)-beta-D-Gal-(1->4)-D-GlcNAc [generic compartment 1]. Genes: FUT6
- GDP + an alpha-Neu5Ac-(2->3)-beta-D-Gal-(1->3)-[alpha-L-Fuc-(1->4)]-beta-D-GlcNAc derivative <=> GDP-beta-L-fucose + an N-acetyl-alpha-neuraminyl-(2->3)-beta-D-galactosyl-(1->3)-N-acetyl-beta-D-glucosaminyl-R [generic compartment 1]. Genes: FUT6
- GDP + alpha-L-fucosyl-(1->2)-beta-D-galactosyl-(1->3)-N-acetyl-D-galactosamine + H(+) <=> GDP-beta-L-fucose + beta-D-galactosyl-(1->3)-N-acetyl-D-galactosamine [generic compartment 1]. Genes: FUT1 or FUT2
- peroxynitrite <=> nitrate [generic compartment 1]. Genes: THAP4
- 2 superoxide + NADP(+) + H(+) <=> NADPH + 2 O2 [generic compartment 1]. Genes: CYBB
- octadecanoyl-[ACP] + H2O <=> holo-[ACP] + octadecanoate [generic compartment 1]. Genes: FASN
- ADP + H(+) + 2-(9Z-octadecenoyl)-sn-glycero-3-phosphate <=> 2-(9Z-octadecenoyl)-glycerol + ATP [generic compartment 1]. Genes: DGKA
- 15-oxoprostaglandin F2alpha + NADPH + H(+) <=> prostaglandin F2alpha + NADP(+) [generic compartment 1]. Genes: CBR1
- NADP(+) + (13S)-13-dihydrodaunorubicin <=> NADPH + daunorubicin [generic compartment 1]. Genes: CBR1
- angiotensin I + H2O <=> angiotensin-(1-9) + L-leucine [generic compartment 1]. Genes: ACE2
- bradykinin(1-7) + L-phenylalanine <=> bradykinin(1-8) + H2O [generic compartment 1]. Genes: ACE2
- neurotensin-(1-12) + L-leucine <=> neurotensin + H2O [generic compartment 1]. Genes: ACE2
- dynorphin A-(1-13) + H2O <=> dynorphin A-(1-12) + L-lysine [generic compartment 1]. Genes: ACE2
- apelin-12 + L-phenylalanine <=> apelin-13 + H2O [generic compartment 1]. Genes: ACE2
- [Pyr1]apelin-13 + H2O <=> [Pyr1]apelin-12 + L-phenylalanine [generic compartment 1]. Genes: ACE2
- apelin-17 + H2O <=> apelin-16 + L-phenylalanine [generic compartment 1]. Genes: ACE2
- S-adenosyl-L-homocysteine + 2-hydroxy-3-methoxy-17beta-estradiol + H(+) <=> S-adenosyl-L-methionine + 2-hydroxy-17beta-estradiol [generic compartment 1]. Genes: COMT
- S-adenosyl-L-homocysteine + 4-methoxy-17beta-estradiol + H(+) <=> S-adenosyl-L-methionine + 4-hydroxy-17beta-estradiol [generic compartment 1]. Genes: COMT
- prostaglandin G2 + AH2 <=> A + prostaglandin H2 + H2O [generic compartment 1]. Genes: PTGS1 or PTGS2
- a ganglioside GM1 (d18:1(4E)) + N-acetylneuraminate <=> a ganglioside GD1a (d18:1(4E)) + H2O [generic compartment 1]. Genes: NEU3
- CMP + a ganglioside GT1a (d18:1(4E)) <=> CMP-N-acetyl-beta-neuraminate + a ganglioside GD1a (d18:1(4E)) [generic compartment 1]. Genes: ST8SIA1
- ITP + AMP <=> IDP + ADP [generic compartment 1]. Genes: AK3
- CMP + a ganglioside GT1aalpha (d18:1(4E)) <=> CMP-N-acetyl-beta-neuraminate + a ganglioside GD1a (d18:1(4E)) [generic compartment 1]. Genes: ST6GALNAC6
- eicosanoyl-CoA + (R)-carnitine <=> CoA + O-eicosanoyl-(R)-carnitine [generic compartment 1]. Genes: CPT2
- 4,8-dimethylnonanoyl-CoA + (R)-carnitine <=> CoA + O-4,8-dimethylnonanoyl-(R)-carnitine [generic compartment 1]. Genes: CPT2 or CROT
- tetracosanoyl-CoA + diphosphate + AMP <=> CoA + ATP + tetracosanoate [generic compartment 1]. Genes: FATP1 or ACSF3
- AH2 + 2 aquacob(III)alamin <=> 2 Vitamin B12r + A + 2 H2O [generic compartment 1]. Genes: MTRR
- 2 Fe(II)-[cytochrome b5] + an N-acylsphing-4-enine + O2 <=> 2 Fe(III)-[cytochrome b5] + an N-acyl-sphinga-4E,14Z-dienine + 2 H2O [generic compartment 1]. Genes: FADS3
- 2 Fe(II)-[cytochrome b5] + N-(hexanoyl)sphing-4-enine + O2 <=> 2 Fe(III)-[cytochrome b5] + N-hexanoyl-sphinga-4E,14Z-dienine + 2 H2O [generic compartment 1]. Genes: FADS3
- O-phospho-L-seryl-[protein] + GDP <=> L-seryl-[protein] + GTP [generic compartment 1]. Genes: PCK1
- (5Z,8Z,11Z,14Z)-eicosatetraenoate + glycine <=> N-(5Z,8Z,11Z,14Z)-eicosatetraenoyl-glycine + H2O [generic compartment 1]. Genes: PM20D1
- (5Z,8Z,11Z,14Z)-eicosatetraenoate + L-serine <=> N-(5Z,8Z,11Z,14Z-eicosatetraenoyl)-L-serine + H2O [generic compartment 1]. Genes: PM20D1
- hexadecanoate + L-phenylalanine <=> N-hexadecanoyl-L-phenylalanine + H2O [generic compartment 1]. Genes: PM20D1
- octadecanoate + L-phenylalanine <=> N-octadecanoyl-L-phenylalanine + H2O [generic compartment 1]. Genes: PM20D1
- N-(4Z,7Z,10Z,13Z,16Z,19Z-docosahexaenoyl)-L-phenylalanine + H2O <=> (4Z,7Z,10Z,13Z,16Z,19Z)-docosahexaenoate + L-phenylalanine [generic compartment 1]. Genes: PM20D1
- L-asparagine + (9Z)-octadecenoate <=> N-(9Z-octadecenoyl)-L-asparagine + H2O [generic compartment 1]. Genes: PM20D1
- (9Z)-octadecenoate + L-methionine <=> N-(9Z-octadecenoyl)-L-methionine + H2O [generic compartment 1]. Genes: PM20D1
- (9Z)-octadecenoate + L-tryptophan <=> N-(9Z-octadecenoyl)-L-tryptophan + H2O [generic compartment 1]. Genes: PM20D1
- (9Z)-octadecenoate + L-tyrosine <=> N-(9Z-octadecenoyl)-L-tyrosine + H2O [generic compartment 1]. Genes: PM20D1
- N-(9Z-octadecenoyl)-L-lysine + H2O <=> L-lysine + (9Z)-octadecenoate [generic compartment 1]. Genes: PM20D1
- (5Z,8Z,11Z,14Z)-eicosatetraenoyl-CoA + 1-(10Z-heptadecenoyl)-sn-glycero-3-phosphoethanolamine <=> 1-(10Z-heptadecenoyl)-2-(5Z,8Z,11Z,14Z-eicosatetraenoyl)-sn-glycero-3-phosphoethanolamine + CoA [generic compartment 1]. Genes: LPCAT3
- 1-(10Z-heptadecenoyl)-sn-glycero-3-phosphoethanolamine + (9Z,12Z)-octadecadienoyl-CoA <=> 1-(10Z-heptadecenoyl)-2-(9Z,12Z-octadecadienoyl)-sn-glycero-3-phosphoethanolamine + CoA [generic compartment 1]. Genes: LPCAT3
- beta-D-GalNAc-(1->4)-alpha-L-IdoA-(1->3)-beta-D-GalNAc-4-sulfate-(1->4)-alpha-L-IdoA-(1->3)-D-GalNAc-4-sulfate + H2O <=> alpha-L-IdoA-(1->3)-beta-D-GalNAc-4-sulfate-(1->4)-alpha-L-IdoA-(1->3)-D-GalNAc-4-sulfate + N-acetyl-D-galactosamine [generic compartment 1]. Genes: HEXA
- N-acetyl-beta-D-6-sulfogalactosaminyl-(1->4)-alpha-L-iduronyl-(1->3)-N-acetyl-D-6-sulfogalactosamine + H2O <=> alpha-L-iduronyl-(1->3)-N-acetyl-D-6-sulfogalactosamine + N-acetyl-beta-D-galactosamine 6-sulfate [generic compartment 1]. Genes: HEXA
- O2 + (7S)-hydroperoxy-(4Z,8E,10Z,13Z,16Z,19Z)-docosahexaenoate <=> (7S,14S)-dihydroperoxy-(4Z,8E,10Z,12E,16Z,19Z)-docosahexaenoate [generic compartment 1]. Genes: ALOX15
- O2 + (7S)-hydroperoxy-(4Z,8E,10Z,13Z,16Z,19Z)-docosahexaenoate <=> (7S,17S)-dihydroperoxy-(4Z,8E,10Z,13Z,15E,19Z)-docosahexaenoate [generic compartment 1]. Genes: ALOX15
- acetyl-CoA + S-(2-aminoethyl)-L-cysteine <=> S-(2-acetamidoethyl)-L-cysteine + CoA + H(+) [generic compartment 1]. Genes: SAT2
- NADP(+) + glycochenodeoxycholate <=> NADPH + H(+) + 7-oxoglycolithocholate [generic compartment 1]. Genes: HSD11B1
- NADP(+) + taurochenodeoxycholate <=> NADPH + H(+) + 7-oxotaurolithocholate [generic compartment 1]. Genes: HSD11B1
- CMP + a 3-O-{alpha-Neu5Ac-(2->3)-beta-D-Gal-(1->3)-[alpha-Neu5Ac-(2->6)]-alpha-D-GalNAc}-L-seryl-[protein] <=> CMP-N-acetyl-beta-neuraminate + 3-O-[alpha-Neu5Ac-(2->3)-beta-D-Gal-(1->3)-alpha-D-GalNAc]-L-Ser-[protein] [generic compartment 1]. Genes: ST6GALNAC6
- CMP + a 3-O-{alpha-Neu5Ac-(2->3)-beta-D-Gal-(1->3)-[alpha-Neu5Ac-(2->6)]-alpha-D-GalNAc}-L-threonyl-[protein] <=> CMP-N-acetyl-beta-neuraminate + 3-O-[alpha-Neu5Ac-(2->3)-beta-D-Gal-(1->3)-alpha-D-GalNAc]-L-Thr-[protein] [generic compartment 1]. Genes: ST6GALNAC6
- oxidized [electron-transfer flavoprotein] + (2R)-2-methylbutanoyl-CoA <=> reduced [electron-transfer flavoprotein] + ethylacryloyl-CoA [generic compartment 1]. Genes: ACADSB
- oxidized [electron-transfer flavoprotein] + valproyl-CoA <=> reduced [electron-transfer flavoprotein] + (2E)-2-propylpent-2-enoyl-CoA [generic compartment 1]. Genes: ACADSB
- adenosine 3',5'-bisphosphate + S-(9Z-octadecenoyl)-4'-phosphopantetheine + 2 H(+) <=> (9Z)-octadecenoyl-CoA + H2O [generic compartment 1]. Genes: FITM2
- adenosine 3',5'-bisphosphate + S-(5Z,8Z,11Z,14Z-eicosatetraenoyl)-4'-phosphopantetheine + 2 H(+) <=> (5Z,8Z,11Z,14Z)-eicosatetraenoyl-CoA + H2O [generic compartment 1]. Genes: FITM2
- H(+) + 5-methyl-UDP + phosphate <=> 5-methyl-UTP + H2O [generic compartment 1]. Genes: NTPCR
- 5'-deoxyadenosine + 3'-deoxy-3',4'-didehydro-CTP + A + L-methionine + H2O <=> CTP + AH2 + S-adenosyl-L-methionine [generic compartment 1]. Genes: RSAD2
- kynurenate + (2S)-2-aminobutanoate + H2O <=> 2-oxobutanoate + L-kynurenine [generic compartment 1]. Genes: AADAT
- kynurenate + L-tryptophan + H2O <=> indole-3-pyruvate + L-kynurenine [generic compartment 1]. Genes: AADAT
- kynurenate + L-2-aminohexanoate + H2O <=> 2-oxohexanoate + L-kynurenine [generic compartment 1]. Genes: AADAT
- kynurenate + L-leucine + H2O <=> 4-methyl-2-oxopentanoate + L-kynurenine [generic compartment 1]. Genes: AADAT
- kynurenate + L-2-aminopentanoate + H2O <=> 2-oxopentanoate + L-kynurenine [generic compartment 1]. Genes: AADAT
- kynurenate + L-phenylalanine + H2O <=> 3-phenylpyruvate + L-kynurenine [generic compartment 1]. Genes: AADAT
- L-glutaminyl-[protein] + serotonin <=> 5-serotonyl-L-glutamyl-[protein] + NH4(+) [generic compartment 1]. Genes: TGM2
- L-glutaminyl-[protein] + dopamine <=> 5-dopaminyl-L-glutamyl-[protein] + NH4(+) [generic compartment 1]. Genes: TGM2
- L-glutaminyl-[protein] + (R)-noradrenaline <=> 5-(R)-noradrenalinyl-L-glutamyl-[protein] + NH4(+) [generic compartment 1]. Genes: TGM2
- L-glutaminyl-[protein] + histamine <=> 5-histaminyl-L-glutamyl-[protein] + NH4(+) [generic compartment 1]. Genes: TGM2
- L-cysteinyl-[protein] + S-nitroso-L-cysteinyl-[GAPDH] <=> L-cysteinyl-[GAPDH] + S-nitroso-L-cysteinyl-[protein] [generic compartment 1]. Genes: GAPDH
- hexadecanoate + H(+) + 2-hexadecanoyl-sn-glycero-3-phospho-(1D-myo-inositol) <=> 1,2-dihexadecanoyl-sn-glycero-3-phospho-(1D-myo-inositol) + H2O [generic compartment 1]. Genes: DDHD1
- (S)-lactate + L-phenylalanine <=> N-[(S)-lactoyl]-L-phenylalanine + H2O [generic compartment 1]. Genes: CNDP2
- L-histidyl-[protein] + S-adenosyl-L-methionine <=> S-adenosyl-L-homocysteine + N(pros)-methyl-L-histidyl-[protein] [generic compartment 1]. Genes: METTL9
- L-cysteinyl-[protein] + a hydroperoxide <=> S-hydroxy-L-cysteinyl-[protein] + an alcohol [generic compartment 1]. Genes: SESN2
- (8Z,11Z,14Z)-eicosatrienoate + 2 O2 <=> prostaglandin G1 [generic compartment 1]. Genes: PTGS2
- sphing-4-enine-phosphocholine + H2O <=> sphing-4-enine + H(+) + phosphocholine [generic compartment 1]. Genes: ENPP6
- 1D-myo-inositol 1,3,4,6-tetrakisphosphate + ADP + H(+) <=> 1D-myo-inositol 3,4,6-trisphosphate + ATP [generic compartment 1]. Genes: ITPK1
- (15R)-hydroperoxy-(5Z,8Z,11Z,13E)-eicosatetraenoate <=> 15-oxo-(5Z,8Z,11Z,13E)-eicosatetraenoate + H2O [generic compartment 1]. Genes: ALOX15
- (9Z)-octadecenoyl-CoA + 1-(9Z-octadecenoyl)-sn-glycero-3-phosphate <=> CoA + 1,2-di-(9Z-octadecenoyl)-sn-glycero-3-phosphate [generic compartment 1]. Genes: AGPAT1
- (9Z)-octadecenoyl-CoA + 2-(9Z-octadecenoyl)-glycerol <=> CoA + 1,2-di-(9Z-octadecenoyl)-sn-glycerol [generic compartment 1]. Genes: DGAT1 or DGAT2
- NADP(+) + ursodeoxycholate <=> NADPH + H(+) + 7-oxolithocholate [generic compartment 1]. Genes: HSD11B1
- CMP + a ganglioside GT3 (d18:1(4E)) <=> CMP-N-acetyl-beta-neuraminate + a ganglioside GD3 (d18:1(4E)) [generic compartment 1]. Genes: ST8SIA1
- CMP + N-acetyl-alpha-neuraminosyl-(2->3)-beta-D-galactosyl-(1->3)-[N-acetyl-alpha-neuraminosyl-(2->6)]-N-acetyl-beta-D-glucosaminyl-(1->3)-beta-D-galactosyl-(1->4)-beta-D-glucosyl-(1<->1')-N-acyl-sphing-4-enine <=> CMP-N-acetyl-beta-neuraminate + N-acetyl-alpha-neuraminosyl-(2->3)-beta-D-galactosyl-(1->3)-N-acetyl-beta-D-glucosaminyl-(1->3)-beta-D-galactosyl-(1->4)-beta-D-glucosyl-(1<->1')-N-acyl-sphing-4-enine [generic compartment 1]. Genes: ST6GALNAC6
- sphing-4-enine + dodecanoate <=> N-dodecanoylsphing-4-enine + H2O [generic compartment 1]. Genes: ASAH1
- sphing-4-enine + octanoate <=> N-octanoylsphing-4-enine + H2O [generic compartment 1]. Genes: ASAH1
- sphing-4-enine + octadecanoate <=> N-octadecanoylsphing-4-enine + H2O [generic compartment 1]. Genes: ASAH1
- sphing-4-enine + hexanoate <=> N-(hexanoyl)sphing-4-enine + H2O [generic compartment 1]. Genes: ASAH1
- N-(acetyl)-sphing-4-enine + H2O <=> sphing-4-enine + acetate [generic compartment 1]. Genes: ASAH1
- octadecanoyl-CoA + sphing-4-enine <=> CoA + N-octadecanoylsphing-4-enine + H(+) [generic compartment 1]. Genes: CERS2 or CERS4
- hexadecanoyl-CoA + sphing-4-enine <=> CoA + N-hexadecanoylsphing-4-enine + H(+) [generic compartment 1]. Genes: CERS2
- S-nitrosoglutathione + NADPH + H(+) <=> NADP(+) + S-(hydroxysulfenamide)glutathione [generic compartment 1]. Genes: AKR1A1 or CBR1
- hexadecanoate + sphing-4-enine <=> N-hexadecanoylsphing-4-enine + H2O [generic compartment 1]. Genes: ASAH1
- NADP(+) + (E)-4-oxonon-2-en-1-ol <=> NADPH + H(+) + (E)-4-oxonon-2-enal [generic compartment 1]. Genes: KCNAB2
- CMP + a ganglioside GD3 (d18:1(4E)) <=> CMP-N-acetyl-beta-neuraminate + a ganglioside GM3 (d18:1(4E)) [generic compartment 1]. Genes: ST8SIA1
- NADH + 15-oxo-(5S,6R)-dihydroxy-(7E,9E,11Z,13E)-eicosatetraenoate + H(+) <=> lipoxin A4 + NAD(+) [generic compartment 1]. Genes: HPGD
- CMP + a ganglioside GQ1balpha (d18:1(4E)) <=> CMP-N-acetyl-beta-neuraminate + a ganglioside GT1b (d18:1(4E)) [generic compartment 1]. Genes: ST6GALNAC6
- N-(5Z,8Z,11Z,14Z-eicosatetraenoyl)-sn-glycero-3-phosphoethanolamine + H2O <=> sn-glycerol 3-phosphate + H(+) + N-(5Z,8Z,11Z,14Z-eicosatetraenoyl)-ethanolamine [generic compartment 1]. Genes: GDE1
- NADH + 18-oxo-resolvin E1 + H(+) <=> NAD(+) + resolvin E1 [generic compartment 1]. Genes: HPGD
- NADH + 8-oxoresolvin D1 + H(+) <=> NAD(+) + resolvin D1 [generic compartment 1]. Genes: HPGD
- NADH + 17-oxoresolvin D1 + H(+) <=> NAD(+) + resolvin D1 [generic compartment 1]. Genes: HPGD
- (E)-pent-3-en-2-one + NADPH + H(+) <=> NADP(+) + pentan-2-one [generic compartment 1]. Genes: PTGR1
- NADH + 7-oxoresolvin D2 + H(+) <=> NAD(+) + resolvin D2 [generic compartment 1]. Genes: HPGD
- NADH + 16-oxoresolvin D2 + H(+) <=> NAD(+) + resolvin D2 [generic compartment 1]. Genes: HPGD
- 4-hydroxynonanal + NADP(+) <=> NADPH + (E)-4-hydroxynon-2-enal + H(+) [generic compartment 1]. Genes: PTGR1
- CoA + a 2,3-diacyl-sn-glycerol <=> an acyl-CoA + a 2-acylglycerol [generic compartment 1]. Genes: MOGAT1
- a 1,2-diacyl-sn-glycero-3-phospho-(1'-sn-glycerol) + a 1,2-diacyl-sn-glycero-3-phosphate <=> a cardiolipin + H2O [generic compartment 1]. Genes: PLD6
- 3-O-[beta-D-Xyl-(1->4)-Rib-ol-P-Rib-ol-P-3-beta-D-GalNAc-(1->3)-beta-D-GlcNAc-(1->4)-(O-6-P-alpha-D-Man)]-Thr-[protein] + UDP-alpha-D-glucuronate <=> UDP + 3-O-[beta-D-GlcA-(1->3)-beta-D-Xyl-(1->4)-Rib-ol-P-Rib-ol-P-3-beta-D-GalNAc-(1->3)-beta-D-GlcNAc-(1->4)-(O-6-P-alpha-D-Man)]-Thr-[protein] [generic compartment 1]. Genes: B4GAT1
- 3-(2-aminophenyl)-3-oxopropanal + NH4(+) + H2O2 <=> kynuramine + O2 + H2O [generic compartment 1]. Genes: MAOA
- a 5'-end phospho-ribonucleoside in mRNA + a (N(7)-methyl 5'-triphosphoguanosine)-nucleoside <=> a 5'-end (N(7)-methyl 5'-triphosphoguanosine)-ribonucleoside-ribonucleotide in mRNA + H2O [generic compartment 1]. Genes: DXO
- NADH + 2-dehydro-3-deoxy-D-gluconate + 2 H(+) <=> NAD(+) + 3-deoxyglucosone + H2O [generic compartment 1]. Genes: ALDH1A1
- NADH + 2 H(+) + (E)-4-hydroxynon-2-enoate <=> NAD(+) + (E)-4-hydroxynon-2-enal + H2O [generic compartment 1]. Genes: ALDH1A1 or ALDH3B1 or ALDH7A1
- malonaldehyde + NAD(+) + H2O <=> NADH + 3-oxopropanoate + 2 H(+) [generic compartment 1]. Genes: ALDH1A1
- L-threonyl-L-threonine + H2O <=> 2 L-threonine [generic compartment 1]. Genes: CNDP2
- L-threonyl-L-serine + H2O <=> L-threonine + L-serine [generic compartment 1]. Genes: CNDP2
- L-seryl-L-threonine + H2O <=> L-threonine + L-serine [generic compartment 1]. Genes: CNDP2
- L-alanine + L-cysteine <=> L-alanyl-L-cysteine + H2O [generic compartment 1]. Genes: CNDP2
- a 1,2-diacyl-sn-glycero-3-phospho-(1'-sn-glycerol) + H2O <=> 2-acyl-sn-glycero-3-phospho-(1'-sn-glycerol) + a fatty acid [generic compartment 1]. Genes: DDHD1 or PLA2G15
- AH2 + oxaloacetate <=> (R)-malate + A [generic compartment 1]. Genes: D2HGDH
- a 5'-end phospho-ribonucleoside in mRNA + FAD <=> a 5'-end FAD-phospho-ribonucleoside in mRNA + H2O [generic compartment 1]. Genes: DXO
- a 5'-end phospho-ribonucleoside in mRNA + 3'-dephospho-CoA <=> a 5'-end CoA-ribonucleoside in mRNA + H2O [generic compartment 1]. Genes: DXO
- a 1,2-diacyl-sn-glycero-3-phosphoethanolamine + [protein]-C-terminal L-amino acid-glycine <=> [protein]-C-terminal L-amino acid-glycyl-phosphatidylethanolamide + H2O [generic compartment 1]. Genes: ATG4A or ATG4B
- a 1,2-diacyl-sn-glycero-3-phospho-L-serine + [protein]-C-terminal L-amino acid-glycine <=> [protein]-C-terminal L-amino acid-glycyl-phosphatidylserine + H2O [generic compartment 1]. Genes: ATG4B
- a 5'-end phospho-adenosine-phospho-ribonucleoside in mRNA + FMN <=> a 5'-end FAD-phospho-ribonucleoside in mRNA + H2O [generic compartment 1]. Genes: NUDT2 or NUDT16
- a 5'-end phospho-adenosine-phospho-ribonucleoside in mRNA + (R)-4'-phosphopantetheine <=> a 5'-end CoA-ribonucleoside in mRNA + H2O [generic compartment 1]. Genes: NUDT2 or NUDT16
- H(+) + triphosphate + 2'-deoxyadenosine <=> dATP + H2O [generic compartment 1]. Genes: SAMHD1
- NADP(+) + 2 reduced [2Fe-2S]-[protein] <=> NADPH + 2 oxidized [2Fe-2S]-[protein] [generic compartment 1]. Genes: NDOR1
- a 3'-end 2',3'-cyclophospho-ribonucleotide-RNA + a 5'-end dephospho-uridine-RNA <=> ribonucleotidyl-uridine-RNA [generic compartment 1]. Genes: ENDOU
- S-adenosyl-L-homocysteine + N(6)-methyl-L-lysyl(8)-[histone H2AZ] <=> S-adenosyl-L-methionine + L-lysyl(8)-[histone H2AZ] [generic compartment 1]. Genes: SETD6
- adenosine 3',5'-bisphosphate + 3,3',5'-triiodo-L-thyronine sulfate + H(+) <=> 3'-phosphoadenylyl sulfate + 3,3',5'-triiodo-L-thyronine [generic compartment 1]. Genes: SULT1B1
- adenosine + a 3'-end 2',3'-cyclophospho-uridine-RNA <=> a 3'-end uridylyl-adenosine-RNA [generic compartment 1]. Genes: USB1
- (R)-2-hydroxyhexadecanoate + O2 <=> 2-oxohexadecanoate + H2O2 [generic compartment 1]. Genes: HAO2
- H(+) + presqualene phosphate + phosphate <=> presqualene diphosphate + H2O [generic compartment 1]. Genes: PLPP6
- (2E,6E,10E)-geranylgeraniol + phosphate <=> (2E,6E,10E)-geranylgeranyl phosphate + H2O [generic compartment 1]. Genes: PLPP6
- presqualene alcohol + phosphate <=> presqualene phosphate + H2O [generic compartment 1]. Genes: PLPP6
- GDP + an alpha-Neu5Ac-(2->3)-beta-D-Gal-(1->4)-beta-D-GlcNAc-(1->3)-beta-D-Gal-(1->4)-[alpha-L-Fuc-(1->3)]-beta-D-GlcNAc derivative <=> an alpha-Neu5Ac-(2->3)-beta-D-Gal-(1->4)-beta-D-GlcNAc-(1->3)-beta-D-Gal-(1->4)-beta-D-GlcNAc derivative + GDP-beta-L-fucose [generic compartment 1]. Genes: FUT4 or FUT9
- reduced [NADPH--hemoprotein reductase] + a 14alpha-methyl steroid + O2 <=> oxidized [NADPH--hemoprotein reductase] + a 14alpha-hydroxymethyl steroid + H2O [generic compartment 1]. Genes: CYP51A1
- reduced [NADPH--hemoprotein reductase] + a 14alpha-hydroxymethyl steroid + O2 <=> oxidized [NADPH--hemoprotein reductase] + a 14alpha-formyl steroid + 2 H2O [generic compartment 1]. Genes: CYP51A1
- reduced [NADPH--hemoprotein reductase] + a 14alpha-formyl steroid + O2 <=> oxidized [NADPH--hemoprotein reductase] + a Delta(14) steroid + formate + H2O [generic compartment 1]. Genes: CYP51A1
- a 5'-end 5'-phospho-ribonucleoside-RNA + a 3'-end ribonucleotide-RNA <=> a ribonucleotidyl-ribonucleotide-RNA + H2O [generic compartment 1]. Genes: MBLAC1
- O-phospho-L-seryl-[protein] + alpha-D-glucose 1-phosphate <=> L-seryl-[protein] + alpha-D-glucose 1,6-bisphosphate [generic compartment 1]. Genes: PGM1
- O-phospho-L-seryl-[protein] + alpha-D-glucose 6-phosphate <=> L-seryl-[protein] + alpha-D-glucose 1,6-bisphosphate [generic compartment 1]. Genes: PGM1

Group: reactions without an EC number (part 4 of 5)
